Organism: Edaphosphingomonas fennica. Proteins placed by automatic annotation (unreviewed entries).

Sub-pathway: XMP from IMP
Step 1 of 1: IMP dehydrogenase (EC 1.1.1.205). Genes: guaB (CV103_04110, A0A2T4I6D7)
  IMP + NAD(+) + H2O = XMP + NADH + H(+) [RHEA:11708]

Pathway: XMP biosynthesis via de novo pathway (purine metabolism) in Edaphosphingomonas fennica.
